IMP biosynthesis via de novo pathway in Luteibacter rhizovicinus DSM 16549

Class: Purine metabolism. Proteins placed by automatic annotation (unreviewed entries).

Sub-pathway: IMP from 5-formamido-1-(5-phospho-D-ribosyl)imidazole-4-carboxamide
Step 1 of 1: IMP cyclohydrolase (EC 3.5.4.10); phosphoribosylaminoimidazolecarboxamide formyltransferase (EC 2.1.2.3). Genes: purH (BJI69_04565, A0A0G9H4C9)
  IMP + H2O = 5-formamido-1-(5-phospho-D-ribosyl)imidazole-4-carboxamide [RHEA:18445]
  (6R)-10-formyltetrahydrofolate + 5-amino-1-(5-phospho-beta-D-ribosyl)imidazole-4-carboxamide = 5-formamido-1-(5-phospho-D-ribosyl)imidazole-4-carboxamide + (6S)-5,6,7,8-tetrahydrofolate [RHEA:22192]

Sub-pathway: N(1)-(5-phospho-D-ribosyl)glycinamide from 5-phospho-alpha-D-ribose 1-diphosphate
Step 1 of 2: amidophosphoribosyltransferase (EC 2.4.2.14). Genes: purF (BJI69_00385, A0A0G9HDP1)
  5-phospho-beta-D-ribosylamine + L-glutamate + diphosphate = 5-phospho-alpha-D-ribose 1-diphosphate + L-glutamine + H2O [RHEA:14905]
Step 2 of 2: phosphoribosylamine--glycine ligase (EC 6.3.4.13). Genes: purD (BJI69_05940, A0A0G9HDH1)
  5-phospho-beta-D-ribosylamine + glycine + ATP = N(1)-(5-phospho-beta-D-ribosyl)glycinamide + ADP + phosphate + H(+) [RHEA:17453]

Sub-pathway: N(2)-formyl-N(1)-(5-phospho-D-ribosyl)glycinamide from N(1)-(5-phospho-D-ribosyl)glycinamide (10-formyl THF route)
Step 1 of 1: phosphoribosylglycinamide formyltransferase 1 (EC 2.1.2.2). Genes: purN (BJI69_11660, A0A1L3EZP9)
  N(1)-(5-phospho-beta-D-ribosyl)glycinamide + (6R)-10-formyltetrahydrofolate = N(2)-formyl-N(1)-(5-phospho-beta-D-ribosyl)glycinamide + (6S)-5,6,7,8-tetrahydrofolate + H(+) [RHEA:15053]

Sub-pathway: N(2)-formyl-N(1)-(5-phospho-D-ribosyl)glycinamide from N(1)-(5-phospho-D-ribosyl)glycinamide (formate route)
Step 1 of 1: phosphoribosylglycinamide formyltransferase 2 (EC 6.3.1.21). Genes: purT (BJI69_12740, A0A0G9HFC5)
  N(1)-(5-phospho-beta-D-ribosyl)glycinamide + formate + ATP = N(2)-formyl-N(1)-(5-phospho-beta-D-ribosyl)glycinamide + ADP + phosphate + H(+) [RHEA:24829]

Sub-pathway: 5-amino-1-(5-phospho-D-ribosyl)imidazole from N(2)-formyl-N(1)-(5-phospho-D-ribosyl)glycinamide
Step 1 of 2: phosphoribosylformylglycinamidine synthase (EC 6.3.5.3). Genes: purL (BJI69_03055, A0A1L3EZ75)
  N(2)-formyl-N(1)-(5-phospho-beta-D-ribosyl)glycinamide + L-glutamine + ATP + H2O = 2-formamido-N(1)-(5-O-phospho-beta-D-ribosyl)acetamidine + L-glutamate + ADP + phosphate + H(+) [RHEA:17129]
Step 2 of 2: phosphoribosylformylglycinamidine cyclo-ligase (EC 6.3.3.1). Genes: purM (BJI69_11665, A0A0G9HD41)
  2-formamido-N(1)-(5-O-phospho-beta-D-ribosyl)acetamidine + ATP = 5-amino-1-(5-phospho-beta-D-ribosyl)imidazole + ADP + phosphate + H(+) [RHEA:23032]

Sub-pathway: 5-amino-1-(5-phospho-D-ribosyl)imidazole-4-carboxylate from 5-amino-1-(5-phospho-D-ribosyl)imidazole (N5-CAIR route)
Step 1 of 2: 5-(carboxyamino)imidazole ribonucleotide synthase (EC 6.3.4.18). Genes: purK (BJI69_13170, A0A1L3EZT1)
  5-amino-1-(5-phospho-beta-D-ribosyl)imidazole + hydrogencarbonate + ATP = 5-carboxyamino-1-(5-phospho-D-ribosyl)imidazole + ADP + phosphate + 2 H(+) [RHEA:19317]
Step 2 of 2: 5-(carboxyamino)imidazole ribonucleotide mutase (EC 5.4.99.18). Genes: purE (BJI69_13165, A0A0G9HFL5)
  5-carboxyamino-1-(5-phospho-D-ribosyl)imidazole + H(+) = 5-amino-1-(5-phospho-D-ribosyl)imidazole-4-carboxylate [RHEA:13193]

Sub-pathway: 5-amino-1-(5-phospho-D-ribosyl)imidazole-4-carboxamide from 5-amino-1-(5-phospho-D-ribosyl)imidazole-4-carboxylate
Step 1 of 2: phosphoribosylaminoimidazolesuccinocarboxamide synthase (EC 6.3.2.6). Genes: purC (BJI69_10240, A0A0G9HB60)
  5-amino-1-(5-phospho-D-ribosyl)imidazole-4-carboxylate + L-aspartate + ATP = (2S)-2-[5-amino-1-(5-phospho-beta-D-ribosyl)imidazole-4-carboxamido]succinate + ADP + phosphate + 2 H(+) [RHEA:22628]
Step 2 of 2: adenylosuccinate lyase (EC 4.3.2.2). Genes: BJI69_21135 (A0A0G9H9Z4)
  N(6)-(1,2-dicarboxyethyl)-AMP = fumarate + AMP [RHEA:16853]
  (2S)-2-[5-amino-1-(5-phospho-beta-D-ribosyl)imidazole-4-carboxamido]succinate = 5-amino-1-(5-phospho-beta-D-ribosyl)imidazole-4-carboxamide + fumarate [RHEA:23920]
